Organism: Legionella bozemanae. Proteins placed by automatic annotation (unreviewed entries).

Member: dTDP-4-dehydrorhamnose 3,5-epimerase (EC 5.1.3.13). Genes: Lboz_1492 (A0A0W0RSM2)
  dTDP-4-dehydro-6-deoxy-alpha-D-glucose = dTDP-4-dehydro-beta-L-rhamnose [RHEA:16969]
Member: dTDP-4-dehydrorhamnose reductase (EC 1.1.1.133). Genes: rmlD (Lboz_1493, A0A0W0RSM0), Lboz_1252 (A0A0W0RU48)
  dTDP-beta-L-rhamnose + NADP(+) = dTDP-4-dehydro-beta-L-rhamnose + NADPH + H(+) [RHEA:21796]

Pathway: dTDP-L-rhamnose biosynthesis (carbohydrate biosynthesis) in Legionella bozemanae.
